Lysosome - Ischnura elegans (blue-tailed damselfly)
KEGG pathway iel04142
Organism: Ischnura elegans (blue-tailed damselfly) (Eukaryotes > Animals > Insects > other Insecta)
Genes are placed on KEGG's reference pathway by orthology. The organism may not use every step.
Class: Cellular Processes > Transport and catabolism

[Genes]
* LOC124165501 (124165501): V-type proton ATPase 116 kDa subunit a1-like [K02154]
* Vha100-1 (124155741): V-type proton ATPase 116 kDa subunit a1 isoform X1 [K02154]
* VhaAC39-1 (124169715): V-type proton ATPase subunit d [K02146]
* VhaSFD (124163270): V-type proton ATPase subunit H isoform X1 [K02144]
* VhaAC45 (124154112): uncharacterized protein LOC124154112 [K03662]
* 124162932: V-type proton ATPase 16 kDa proteolipid subunit [K02155]
* LOC124157155 (124157155): V-type proton ATPase 21 kDa proteolipid subunit-like [K03661]
* Rbcn-3A (124167084): dmX-like protein 2 isoform X1 [K24155]
* Rbcn-3B (124169802): WD repeat-containing protein 7 isoform X1 [K24738]
* LOC124160728 (124160728): cathepsin B-like [K01363; EC 3.4.22.1]
* CtsB (124160731): cathepsin B [K01363; EC 3.4.22.1]
* LOC124159114 (124159114): dipeptidyl peptidase 1-like [K01275; EC 3.4.14.1]
* 124159119: dipeptidyl peptidase 1-like [K01275; EC 3.4.14.1]
* LOC124159126 (124159126): dipeptidyl peptidase 1-like [K01275; EC 3.4.14.1]
* 124173186: lysosomal aspartic protease-like [K01379; EC 3.4.23.5]
* CtsL1 (124165286): procathepsin L [K01365; EC 3.4.22.15]
* 124162039: cathepsin O-like [K01374; EC 3.4.22.42]
* Ect3 (124157216): beta-galactosidase [K12309; EC 3.2.1.23]
* LOC124166943 (124166943): lysosomal alpha-glucosidase-like [K12316; EC 3.2.1.20]
* LOC124168757 (124168757): lysosomal alpha-glucosidase-like isoform X1 [K12316; EC 3.2.1.20]
* 124165206: lysosomal acid glucosylceramidase-like [K01201; EC 3.2.1.45]
* 124168993: lysosomal acid glucosylceramidase isoform X1 [K01201; EC 3.2.1.45]
* 124162004: alpha-N-acetylgalactosaminidase-like isoform X1 [K01204; EC 3.2.1.49]
* 124162418: alpha-N-acetylgalactosaminidase-like isoform X1 [K01204; EC 3.2.1.49]
* Naglu (124160661): alpha-N-acetylglucosaminidase [K01205; EC 3.2.1.50]
* 124159451: beta-glucuronidase-like isoform X1 [K01195; EC 3.2.1.31]
* 124163215: beta-glucuronidase-like [K01195; EC 3.2.1.31]
* LOC124167329 (124167329): alpha-L-fucosidase-like isoform X1 [K01206; EC 3.2.1.51]
* LOC124168287 (124168287): alpha-L-fucosidase-like [K01206; EC 3.2.1.51]
* 124165299: beta-hexosaminidase subunit alpha-like [K12373; EC 3.2.1.52]
* Hexo1 (124163581): chitooligosaccharidolytic beta-N-acetylglucosaminidase [K12373; EC 3.2.1.52]
* 124163835: chitooligosaccharidolytic beta-N-acetylglucosaminidase-like isoform X1 [K12373; EC 3.2.1.52]
* beta-Man (124163359): beta-mannosidase isoform X1 [K01192; EC 3.2.1.25]
* LOC124160683 (124160683): lysosomal alpha-mannosidase-like isoform X1 [K12311; EC 3.2.1.24]
* 124166482: hyaluronidase-like [K01197; EC 3.2.1.35]
* 124161953: arylsulfatase B-like [K01135; EC 3.1.6.12]
* 124162067: arylsulfatase B-like isoform X1 [K01135; EC 3.1.6.12]
* 124162322: arylsulfatase B-like isoform X1 [K01135; EC 3.1.6.12]
* 124162383: arylsulfatase J [K01135; EC 3.1.6.12]
* 124162528: arylsulfatase B-like isoform X1 [K01135; EC 3.1.6.12]
* 124162636: arylsulfatase B-like isoform X1 [K01135; EC 3.1.6.12]
* 124162661: arylsulfatase J-like [K01135; EC 3.1.6.12]
* 124169456: arylsulfatase G-like [K12381; EC 3.1.6.-]
* 124169037: N-sulphoglucosamine sulphohydrolase [K01565; EC 3.10.1.1]
* LOC124161981 (124161981): lipase 3-like [K01052; EC 3.1.1.13]
* LOC124162220 (124162220): lipase 3-like [K01052; EC 3.1.1.13]
* LOC124162398 (124162398): lipase 3-like [K01052; EC 3.1.1.13]
* LOC124162694 (124162694): lipase 3-like [K01052; EC 3.1.1.13]
* LOC124155958 (124155958): phospholipase A2 group XV-like [K06129; EC 3.1.1.5]
* DNaseII (124165755): deoxyribonuclease-2-alpha [K01158; EC 3.1.22.1]
* 124155040: prostatic acid phosphatase-like isoform X1 [K14410; EC 3.1.3.2]
* 124156033: lysosomal acid phosphatase-like [K14410; EC 3.1.3.2]
* 124156035: lysosomal acid phosphatase-like [K14410; EC 3.1.3.2]
* 124157199: prostatic acid phosphatase-like [K14410; EC 3.1.3.2]
* LOC124163391 (124163391): sphingomyelin phosphodiesterase-like isoform X1 [K12350; EC 3.1.4.12]
* LOC124153531 (124153531): sphingomyelin phosphodiesterase-like isoform X1 [K12350; EC 3.1.4.12]
* LOC124163084 (124163084): acid ceramidase-like [K12348; EC 3.5.1.23]
* 124161968: N(4)-(Beta-N-acetylglucosaminyl)-L-asparaginase- like [K01444; EC 3.5.1.26]
* Sap-r (124160199): prosaposin [K12382]
* LOC124162404 (124162404): ganglioside GM2 activator-like [K12383]
* LOC124162417 (124162417): ganglioside GM2 activator-like [K12383]
* 124165273: lysosomal thioesterase PPT2 homolog [K01074; EC 3.1.2.22]
* Ppt1 (124163982): palmitoyl-protein thioesterase 1 [K01074; EC 3.1.2.22]
* LOC124167581 (124167581): lysosome-associated membrane glycoprotein 2-like [K06528]
* LOC124168111 (124168111): uncharacterized protein LOC124168111 [K06528]
* LOC124154626 (124154626): 23 kDa integral membrane protein-like isoform X1 [K06497]
* LOC124170216 (124170216): CD63 antigen-like [K06497]
* LOC124172836 (124172836): CD63 antigen [K06497]
* LOC124162787 (124162787): uncharacterized protein LOC124162787 [K06497]
* 124163777: NPC intracellular cholesterol transporter 1-like [K12385]
* Npc1a (124163923): NPC intracellular cholesterol transporter 1 isoform X1 [K12385]
* 124153852: ecdysteroid-regulated 16 kDa protein-like [K13443]
* 124154739: MD-2-related lipid-recognition protein-like [K13443]
* 124167912: NPC intracellular cholesterol transporter 2 homolog a-like [K13443]
* 124168330: NPC intracellular cholesterol transporter 2-like [K13443]
* Npc2f (124168414): NPC intracellular cholesterol transporter 2-like [K13443]
* 124168415: NPC intracellular cholesterol transporter 2 homolog a-like [K13443]
* Npc2b (124168416): NPC intracellular cholesterol transporter 2 [K13443]
* Ctns (124158200): cystinosin homolog isoform X1 [K12386]
* LOC124153931 (124153931): sialin-like [K12301]
* LOC124168932 (124168932): putative inorganic phosphate cotransporter [K12301]
* LOC124160206 (124160206): sialin-like [K12301]
* LOC124161224 (124161224): sialin-like [K12301]
* LOC124161225 (124161225): sialin-like isoform X1 [K12301]
* Mvl (124157201): protein Malvolio isoform X1 [K21398]
* 124170077: tetraspanning orphan receptor-like [K12387]
* 124164853: integumentary mucin C.1-like [K06546]
* Cln3 (124171869): battenin isoform X1 [K12389]
* 124156172: uncharacterized protein LOC124156172 isoform X1 [K12307]
* Cln7 (124163985): major facilitator superfamily domain-containing protein 8 [K12307]
* Hgsnat (124160085): heparan-alpha-glucosaminide N-acetyltransferase [K10532; EC 2.3.1.78]
* LOC124160099 (124160099): heparan-alpha-glucosaminide N-acetyltransferase-like [K10532; EC 2.3.1.78]
* 124157840: formylglycine-generating enzyme [K13444; EC 1.8.3.7]
* Gnptab (124153561): N-acetylglucosamine-1-phosphotransferase subunits alpha/beta [K08239; EC 2.7.8.17]
* LOC124168981 (124168981): N-acetylglucosamine-1-phosphotransferase subunit gamma-like isoform X1 [K10087]
* Chc (124156509): clathrin heavy chain isoform X1 [K04646]
* AP-1gamma (124164834): AP-1 complex subunit gamma-1 isoform X1 [K12391]
* AP-1-2beta (124156184): AP-2 complex subunit beta [K12392]
* AP-1mu (124170944): AP-1 complex subunit mu-1 [K12393]
* AP-1sigma (124164257): AP-1 complex subunit sigma-2 isoform X1 [K12394]
* g (124167272): AP-3 complex subunit delta-1 isoform X1 [K12396]
* rb (124166834): AP-3 complex subunit beta-1 [K12397]
* cm (124169748): AP-3 complex subunit mu-1 [K12398]
* or (124169026): AP-3 complex subunit sigma-1 isoform X1 [K12399]
* LOC124154146 (124154146): AP-4 complex subunit beta-1-like [K12401]
* Gga (124164903): ADP-ribosylation factor-binding protein GGA1 [K12404]
* 124158661: lipopolysaccharide-induced tumor necrosis factor-alpha factor homolog isoform X1 [K19363]
* 124159358: lipopolysaccharide-induced tumor necrosis factor-alpha factor homolog isoform X1 [K19363]
